Organism: Flavobacterium cyanobacteriorum. Proteins placed by automatic annotation (unreviewed entries).

Member: beta-ketoacyl-[acyl-carrier-protein] synthase III (EC 2.3.1.180). Genes: CHU92_06980 (A0A255Z9C5), fabH (CHU92_02750, A0A255ZRF9)
  malonyl-[ACP] + acetyl-CoA + H(+) = 3-oxobutanoyl-[ACP] + CO2 + CoA [RHEA:12080]
Member: 3-oxoacyl-[acyl-carrier-protein] reductase (EC 1.1.1.100). Genes: fabG (CHU92_08570, A0A255Z8M3)
  a (3R)-hydroxyacyl-[ACP] + NADP(+) = a 3-oxoacyl-[ACP] + NADPH + H(+) [RHEA:17397]
Member: beta-ketoacyl-[acyl-carrier-protein] synthase I (EC 2.3.1.41); beta-ketoacyl-[acyl-carrier-protein] synthase II (EC 2.3.1.179). Genes: fabF (CHU92_05525, A0A255ZA57)
  a fatty acyl-[ACP] + malonyl-[ACP] + H(+) = a 3-oxoacyl-[ACP] + holo-[ACP] + CO2 [RHEA:22836]
  (9Z)-hexadecenoyl-[ACP] + malonyl-[ACP] + H(+) = 3-oxo-(11Z)-octadecenoyl-[ACP] + holo-[ACP] + CO2 [RHEA:55040]
Other members. Genes: acpP (CHU92_05530, A0A255Z9U7), accB (CHU92_02745, A0A255ZR49)

Pathway: fatty acid biosynthesis (lipid metabolism) in Flavobacterium cyanobacteriorum.
